Phosphatidylethanolamine biosynthesis in Hymenobacter oligotrophus

Class: Phospholipid metabolism. Proteins placed by automatic annotation (unreviewed entries).

Sub-pathway: phosphatidylethanolamine from CDP-diacylglycerol
Step 2 of 2: phosphatidylserine decarboxylase (EC 4.1.1.65). Genes: psd (D3Y59_14100, A0A3B7RAL3)
  a 1,2-diacyl-sn-glycero-3-phospho-L-serine + H(+) = a 1,2-diacyl-sn-glycero-3-phosphoethanolamine + CO2 [RHEA:20828]
